Organism: Rugamonas aquatica. Proteins placed by automatic annotation (unreviewed entries).

Member: glycerol-3-phosphate dehydrogenase [NAD(P)(+)] (EC 1.1.1.94); glycerol-3-phosphate dehydrogenase (NAD(+)) (EC 1.1.1.8). Genes: gpsA (GEV02_10845, A0A6A7N0U5)
  sn-glycerol 3-phosphate + NAD(+) = dihydroxyacetone phosphate + NADH + H(+) [RHEA:11092]
  sn-glycerol 3-phosphate + NADP(+) = dihydroxyacetone phosphate + NADPH + H(+) [RHEA:11096]

Pathway: glycerophospholipid metabolism (membrane lipid metabolism) in Rugamonas aquatica.
